fatty acid elongation -- saturated

Organism: Phaseolus vulgaris
Source: CommonbeanCyc enzyme list, placed on PMN pathways by enzyme name (computationally predicted pathway/genome database)

Identifier: FASYN-ELONG-PWY
Pathway class: Fatty Acid Biosynthesis
Linked pathways: an acetoacetyl-[acp] -> fatty acid biosynthesis initiation I
Evidence in the reference record: experimental

Summary (from the reference record of this pathway):
The existence of this pathway in Arabidopsis is supported by literature evidence. The computational assignments of enzymes and genes to the pathway remain to be validated. Condensing enzymes, KAS I and KAS II are responsible for the elongation steps from C4 to C16, and from C16 to C18, respectively.

Reactions in order:
1. a 2,3,4-saturated fatty acyl-[acp] + a malonyl-[acp] + H+ => a 3-oxoacyl-[acyl-carrier protein] + CO2 + a soluble [acyl-carrier protein] (EC 2.3.1.179, 2.3.1.41; 3-OXOACYL-ACP-SYNTH-RXN)
   no enzyme is linked to this step in the database
2. a 3-oxoacyl-[acyl-carrier protein] + NADPH + H+ => a (3R)-3-hydroxyacyl-[acyl-carrier protein] + NADP+ (EC 1.1.1.100; 3-OXOACYL-ACP-REDUCT-RXN)
   enzyme: 3-oxoacyl-[ACP] reductase, encoded by Phvul.007G242900, Phvul.002G176201, Phvul.007G242800, Phvul.001G259400, Phvul.003G075700
3. a (3R)-3-hydroxyacyl-[acyl-carrier protein] => a trans-2-enoyl-[acyl-carrier protein] + H2O (EC 4.2.1.59; 3-HYDROXYDECANOYL-ACP-DEHYDR-RXN)
   enzyme: 3-hydroxyacyl-[acp] dehydratase, encoded by Phvul.002G207600, Phvul.006G207200
4. a trans-2-enoyl-[acyl-carrier protein] + NADH + H+ => a 2,3,4-saturated fatty acyl-[acp] + NAD+ (EC 1.3.1.9; ENOYL-ACP-REDUCT-NADH-RXN)
   enzyme: 2,3,4-saturated fatty acyl-[acp]:NAD+ oxidoreductase, encoded by Phvul.008G134300, Phvul.011G030400, Phvul.006G205400
5. NADPH + a trans-2-enoyl-[acyl-carrier protein] + H+ => a 2,3,4-saturated fatty acyl-[acp] + NADP+ (EC 1.3.1.10, 1.3.1.104, 1.3.1.39; ENOYL-ACP-REDUCT-NADPH-RXN)
   enzyme: 2,3,4-saturated fatty acyl-[acp] dehydrogenase, encoded by Phvul.L001386
   follows step 3

Genes (11): Phvul.007G242900, Phvul.002G176201, Phvul.007G242800, Phvul.001G259400, Phvul.003G075700, Phvul.002G207600, Phvul.006G207200, Phvul.008G134300, Phvul.011G030400, Phvul.006G205400, Phvul.L001386
